LPS core biosynthesis in Aeromonas diversa CDC 2478-85

Class: Bacterial outer membrane biogenesis. Proteins placed by automatic annotation (unreviewed entries).

Member: lipid IVA 3-deoxy-D-manno-octulosonic acid transferase (EC 2.4.99.12). Genes: G114_06687 (N9VMG8)
  lipid IVA (E. coli) + CMP-3-deoxy-beta-D-manno-octulosonate = alpha-Kdo-(2->6)-lipid IVA (E. coli) + CMP + H(+) [RHEA:28066]
Member: 3-deoxy-D-manno-octulosonic acid kinase (EC 2.7.1.166). Genes: kdkA (G114_13823, N9TYV7)
  an alpha-Kdo-(2->6)-lipid IVA + ATP = a 4-O-phospho-alpha-Kdo-(2->6)-lipid IVA + ADP + H(+) [RHEA:74271]
